Non-phosphorylated Entner-Doudoroff pathway in Clostridium acetobutylicum ATCC 824

Genome GCF_000008765.1 (Clostridia); 4 of 11 orthologous groups present.

- Gdh, Glucose 1-dehydrogenase (COG1063; EC 1.1.1.47): CA_RS17360 (WP_010966646.1, 377 aa)
  (1) D-glucose + NADP(+) = D-glucono-1,5-lactone + NADPH + H(+). (2) D-glucose + NAD(+) = D-glucono-1,5-lactone + NADH + H(+)
- GntF, Gluconate kinase (COG1070; EC 2.7.1.12): CA_RS07075 (WP_010964653.1, 534 aa), CA_RS13365 (WP_010965900.1, 500 aa)
  D-gluconate + ATP = 6-phospho-D-gluconate + ADP + H(+)
- Gad, Gluconate dehydratase (COG4948; EC 4.2.1.39): CA_RS01090 (WP_010963516.1, 358 aa)
  D-gluconate = 2-dehydro-3-deoxy-D-gluconate + H2O
- GarK, Glycerate 2-kinase (COG1929; EC 2.7.1.165): CA_RS14580 (WP_010966119.1, 380 aa)
  (R)-glycerate + ATP = (2R)-2-phosphoglycerate + ADP + H(+)
Not found in this genome: Gld (COG2303), Gnl (COG3386), GntK (COG3265), CutA (COG1529), CutB (COG1319), CutC (COG2080), GckA (COG2379)
